One subsystem of EMBL GEMs Sphingomonas haloaromaticamans P3, a genome-scale metabolic model of Sphingomonas haloaromaticamans P3: 7 reactions and 9 genes.
The model file names no subsystems; reactions are grouped by the subsystem or pathway that their identifiers have in BiGG, VMH, KEGG or MetaCyc, so a group may be only a fragment of its pathway.

reaction | equation | compartment | EC | gene rule | PMID
Isocitrate lyase | Isocitrate -> Glyoxylate + Succinate | cytosol | 4.1.3.1 | WP_070934060.1 | -
Malate synthase | Acetyl-CoA + Glyoxylate + H2O -> CoA + H+ + L-Malate | cytosol | 2.3.3.9 | WP_070934026.1 | -
Malic enzyme (NADP) | L-Malate + NADP+ -> CO2 + NADPH + Pyruvate | cytosol | 1.1.1.40 | WP_015458953.1 or WP_070934753.1 | -
Inorganic diphosphatase | H2O + Diphosphate -> H+ + 2 Phosphate | cytosol | 3.6.1.1 | WP_015458845.1 or WP_015460184.1 or WP_070935162.1 | -
Inorganic triphosphatase | H2O + Inorganic triphosphate -> H+ + Phosphate + Diphosphate | cytosol | 3.6.1.25 | WP_015460184.1 or WP_070935162.1 | -
Phosphoenolpyruvate carboxylase | CO2 + H2O + Phosphoenolpyruvate -> H+ + Oxaloacetate + Phosphate | cytosol | 4.1.1.31 | WP_070931914.1 | -
Phosphoenolpyruvate carboxykinase | ATP + Oxaloacetate -> ADP + CO2 + Phosphoenolpyruvate | cytosol | 4.1.1.49 | WP_015457329.1 | -

Genes: WP_070934060.1, WP_070934026.1, WP_015458953.1, WP_070934753.1, WP_015458845.1, WP_015460184.1, WP_070935162.1, WP_070931914.1, WP_015457329.1

Subsystem: Anaplerotic Reactions